L-histidine degradation into L-glutamate in Rhodovulum kholense

Class: Amino-acid degradation. Proteins placed by automatic annotation (unreviewed entries).

Sub-pathway: N-formimidoyl-L-glutamate from L-histidine
Step 1 of 3: histidine ammonia-lyase (EC 4.3.1.3). Genes: hutH (C8N38_10722, A0A8E2VJP7)
  L-histidine = trans-urocanate + NH4(+) [RHEA:21232]
Step 2 of 3: urocanate hydratase (EC 4.2.1.49). Genes: hutU (C8N38_10726, A0A8E3AQD3)
  4-imidazolone-5-propanoate = trans-urocanate + H2O [RHEA:13101]
Step 3 of 3: imidazolonepropionase (EC 3.5.2.7). Genes: hutI (C8N38_10721, A0A8E2VJ29)
  4-imidazolone-5-propanoate + H2O = N-formimidoyl-L-glutamate [RHEA:23660]
